Acarbose and validamycin biosynthesis - Thermosynechococcus sp. NK55
KEGG pathway thn00525
Organism: Thermosynechococcus sp. NK55 (Prokaryotes > Bacteria > Cyanobacteriota > Thermosynechococcus)
Derived from the reference map by orthology, which does not show that the pathway is active here.
Class: Metabolism > Biosynthesis of other secondary metabolites

[Reactions]
D-Glucose 1-phosphate => dTDP-glucose. dTTP + D-Glucose 1-phosphate <=> Diphosphate + dTDP-glucose (R02328, EC 2.7.7.24). Catalysed by glucose-1-phosphate thymidylyltransferase: rfbA (NK55_07120).
dTDP-glucose => dTDP-4-oxo-6-deoxy-D-glucose. dTDP-glucose <=> dTDP-4-oxo-6-deoxy-D-glucose + H2O (R06513, EC 4.2.1.46). Catalysed by dTDP-glucose 4,6-dehydratase: rfbB-2 (NK55_07125).
